# ORGLA07G0201100 targets (part 3 of 14)

Organism: Oryza glaberrima
Source: PlantRegMap

Genes with the motif in their promoter, continued:
ORGLA03G0353500, EPlOGLG00000028219, ORGLA01G0374600, EPlOGLG00000010492, ORGLA02G0032900, ORGLA01G0287800, ORGLA06G0225700, EPlOGLG00000034034, ORGLA01G0338600, ORGLA02G0301500, ORGLA05G0144300, ORGLA01G0244900, ORGLA01G0295700, ORGLA03G0135800, ORGLA02G0251400, ORGLA08G0217300, ORGLA09G0167300, EPlOGLG00000029588, EPlOGLG00000030811, ORGLA07G0222900, ORGLA06G0183500, EPlOGLG00000037923, ORGLA02G0066100, ORGLA07G0100300, ORGLA02G0100900,
EPlOGLG00000033256, ORGLA06G0087100, ORGLA06G0143100, EPlOGLG00000037176, ORGLA06G0008500, EPlOGLG00000029423, ORGLA06G0298400, ORGLA02G0106600, ORGLA04G0157600, ORGLA04G0129900, ORGLA01G0245700, EPlOGLG00000038894, ORGLA09G0094100, ORGLA04G0070300, ORGLA04G0096600, EPlOGLG00000024507, ORGLA05G0083700, EPlOGLG00000023802, ORGLA01G0144500, ORGLA05G0194800, ORGLA03G0103900, ORGLA06G0052100, ORGLA03G0309200, ORGLA01G0360600, EPlOGLG00000035472,
ORGLA10G0149200, ORGLA06G0078800, ORGLA02G0260400, ORGLA10G0055400, ORGLA02G0024400, ORGLA04G0181400, EPlOGLG00000023108, ORGLA07G0160900, ORGLA07G0041900, ORGLA12G0127700, ORGLA12G0140600, ORGLA10G0024800, EPlOGLG00000020013, ORGLA07G0029700, ORGLA08G0231300, ORGLA08G0163800, ORGLA04G0138800, EPlOGLG00000021602, EPlOGLG00000033614, ORGLA12G0014100, ORGLA01G0300000, EPlOGLG00000040685, ORGLA09G0137000, ORGLA02G0263400, EPlOGLG00000033967,
EPlOGLG00000012706, ORGLA01G0327600, ORGLA06G0292400, EPlOGLG00000018289, ORGLA01G0070600, ORGLA07G0101900, ORGLA07G0101700, ORGLA06G0139900, ORGLA07G0153400, ORGLA03G0289900, ORGLA05G0135800, ORGLA06G0002800, EPlOGLG00000017561, ORGLA01G0255500, ORGLA01G0111400, ORGLA12G0021600, ORGLA01G0296700, ORGLA06G0120100, ORGLA06G0045800, ORGLA05G0154600, ORGLA01G0410700, ORGLA02G0097300, ORGLA12G0071400, ORGLA03G0263500, ORGLA06G0047700,
EPlOGLG00000006534, EPlOGLG00000019970, ORGLA02G0121200, EPlOGLG00000034339, EPlOGLG00000015789, ORGLA02G0015800, ORGLA09G0184000, ORGLA07G0161100, ORGLA01G0262300, EPlOGLG00000001864, ORGLA09G0130300, EPlOGLG00000019615, EPlOGLG00000023931, ORGLA03G0041200, ORGLA02G0310600, ORGLA01G0359100, ORGLA02G0241900, ORGLA03G0241600, EPlOGLG00000011893, ORGLA10G0005700, ORGLA07G0165700, ORGLA07G0157200, EPlOGLG00000035423, ORGLA06G0231500, ORGLA01G0147500,
ORGLA01G0177400, ORGLA04G0178300, ORGLA07G0122400, ORGLA06G0088300, ORGLA01G0298800, EPlOGLG00000029622, ORGLA06G0039000, ORGLA07G0040300, ORGLA12G0159100, ORGLA11G0183800, EPlOGLG00000017245, ORGLA02G0179800, EPlOGLG00000019925, ORGLA12G0080900, ORGLA07G0260900, ORGLA12G0172400, EPlOGLG00000019791, ORGLA04G0085400, EPlOGLG00000003662, EPlOGLG00000020831, EPlOGLG00000025015, ORGLA02G0162600, ORGLA06G0189700, ORGLA09G0030400, ORGLA01G0292100,
ORGLA02G0021000, ORGLA04G0205700, ORGLA04G0246800, ORGLA01G0032600, ORGLA08G0195500, ORGLA05G0112600, ORGLA10G0114400, ORGLA03G0374700, ORGLA05G0145700, ORGLA12G0103100, EPlOGLG00000006830, EPlOGLG00000029475, ORGLA05G0032800, EPlOGLG00000027617, ORGLA02G0259300, ORGLA04G0080900, ORGLA01G0250300, ORGLA08G0141000, ORGLA10G0148900, EPlOGLG00000034475, ORGLA07G0100400, EPlOGLG00000003995, ORGLA11G0015800, ORGLA04G0122400, EPlOGLG00000029464,
ORGLA08G0200400, ORGLA03G0274400, EPlOGLG00000007845, ORGLA01G0307900, ORGLA10G0035000, ORGLA02G0185100, ORGLA12G0142800, EPlOGLG00000014770, ORGLA03G0336200, ORGLA05G0135400, ORGLA06G0177800, ORGLA03G0128200, ORGLA02G0334000, ORGLA12G0167500, ORGLA05G0172200, ORGLA03G0182600, ORGLA04G0097700, ORGLA04G0138300, ORGLA06G0106500, ORGLA02G0176500, ORGLA06G0034100, ORGLA05G0078300, ORGLA02G0280600, EPlOGLG00000010979, ORGLA05G0151000,
ORGLA02G0228900, ORGLA07G0091600, ORGLA10G0029500, EPlOGLG00000001823, ORGLA08G0190500, ORGLA01G0144400, ORGLA04G0076100, ORGLA08G0181600, ORGLA01G0282900, EPlOGLG00000020208, ORGLA01G0149900, ORGLA01G0030600, ORGLA01G0183000, ORGLA01G0087200, ORGLA12G0010700, ORGLA07G0163400, ORGLA08G0030300, ORGLA03G0153300, ORGLA11G0117400, ORGLA03G0385000, ORGLA05G0190900, EPlOGLG00000032748, EPlOGLG00000030186, EPlOGLG00000010684, EPlOGLG00000034558,
ORGLA02G0011600, EPlOGLG00000029641, ORGLA04G0000800, ORGLA02G0010600, ORGLA02G0247500, EPlOGLG00000003663, ORGLA05G0087100, ORGLA03G0229200, ORGLA01G0367000, ORGLA08G0188600, ORGLA01G0360800, ORGLA05G0090100, ORGLA10G0054000, ORGLA11G0004700, ORGLA05G0226400, EPlOGLG00000018647, ORGLA10G0067500, ORGLA02G0314500, EPlOGLG00000033449, ORGLA11G0015600, G15, ORGLA12G0203700, ORGLA09G0006900, EPlOGLG00000036073, ORGLA01G0007100,
EPlOGLG00000012913, ORGLA06G0075500, ORGLA01G0086500, ORGLA08G0167800, ORGLA01G0293400, ORGLA11G0145300, ORGLA04G0174800, ORGLA03G0094800, ORGLA12G0054900, ORGLA04G0244500, ORGLA07G0070800, ORGLA08G0016800, EPlOGLG00000001451, EPlOGLG00000026070, ORGLA12G0058500, ORGLA01G0171100, ORGLA10G0123800, ORGLA06G0177300, ORGLA02G0109700, ORGLA02G0314800, ORGLA02G0315200, EPlOGLG00000030203, ORGLA08G0184800, ORGLA06G0221900, ORGLA10G0146200,
EPlOGLG00000026971, ORGLA03G0238000, ORGLA02G0209500, EPlOGLG00000034756, ORGLA03G0376100, ORGLA02G0163500, ORGLA09G0140900, ORGLA06G0225900, ORGLA04G0051500, ORGLA07G0092500, ORGLA12G0204300, ORGLA08G0124600, ORGLA05G0001400, ORGLA06G0058700, ORGLA04G0240600, ORGLA09G0074200, ORGLA10G0029300, ORGLA03G0197200, ORGLA08G0004400, ORGLA02G0274200, ORGLA07G0079400, ORGLA03G0304900, ORGLA07G0044300, ORGLA04G0254000, ORGLA05G0087800,
ORGLA01G0402900, ORGLA09G0138500, ORGLA07G0045900, ORGLA08G0037900, ORGLA07G0223700, ORGLA07G0176000, ORGLA11G0220300, ORGLA11G0131300, EPlOGLG00000018815, ORGLA07G0189400, EPlOGLG00000021118, ORGLA11G0067800, ORGLA12G0001900, EPlOGLG00000029987, ORGLA07G0206400, EPlOGLG00000018182, ORGLA08G0030800, ORGLA04G0086100, EPlOGLG00000005324, ORGLA06G0236100, ORGLA04G0095500, ORGLA03G0313200, ORGLA10G0000600, ORGLA09G0041700, ORGLA02G0058400,
ORGLA12G0000200, ORGLA04G0056400, EPlOGLG00000034406, EPlOGLG00000035197, ORGLA03G0225700, EPlOGLG00000013378, ORGLA03G0101900, ORGLA06G0072800, EPlOGLG00000030750, ORGLA05G0045100, ORGLA08G0072300, ORGLA11G0171800, EPlOGLG00000020229, ORGLA05G0239400, ORGLA05G0165900, EPlOGLG00000020874, ORGLA09G0005500, ORGLA12G0203000, EPlOGLG00000019591, ORGLA06G0161500, ORGLA12G0008200, EPlOGLG00000011854, EPlOGLG00000037217, ORGLA02G0194700, EPlOGLG00000001851,
ORGLA03G0239700, EPlOGLG00000023955, EPlOGLG00000013402, EPlOGLG00000013228, ORGLA11G0031000, ORGLA01G0388000, ORGLA06G0202200, ORGLA03G0061900, ORGLA05G0205100, ORGLA09G0145800, ORGLA03G0087400, ORGLA05G0079000, EPlOGLG00000032166, ORGLA09G0037300, ORGLA04G0153600, ORGLA05G0234500, EPlOGLG00000030586, ORGLA07G0023600, ORGLA09G0096200, ORGLA05G0126100, ORGLA01G0347100, EPlOGLG00000031533, ORGLA06G0107800, ORGLA06G0028900, ORGLA12G0044100,
ORGLA03G0162100, ORGLA07G0094300, EPlOGLG00000002332, EPlOGLG00000034067, ORGLA03G0365200, EPlOGLG00000017703, ORGLA03G0008600, ORGLA02G0162000, ORGLA03G0259100, EPlOGLG00000001880, ORGLA09G0132100, EPlOGLG00000012652, ORGLA11G0000200, ORGLA05G0057200, ORGLA03G0140000, ORGLA04G0105800, ORGLA05G0173900, ORGLA03G0072800, EPlOGLG00000032264, EPlOGLG00000007878, ORGLA09G0175200, ORGLA04G0158200, ORGLA09G0040600, ORGLA05G0000500, EPlOGLG00000011247,
ORGLA06G0089700, ORGLA03G0340800, ORGLA03G0202100, ORGLA09G0111400, EPlOGLG00000034063, ORGLA12G0157400, EPlOGLG00000030614, EPlOGLG00000018819, ORGLA06G0265700, ORGLA03G0153100, ORGLA03G0117700, ORGLA09G0091200, ORGLA01G0316100, ORGLA02G0099800, ORGLA02G0246400, ORGLA01G0155500, EPlOGLG00000017589, ORGLA11G0115700, EPlOGLG00000026350, ORGLA02G0311200, ORGLA02G0179900, ORGLA02G0168600, ORGLA01G0254400, EPlOGLG00000035850, ORGLA06G0038400,
EPlOGLG00000016484, ORGLA10G0129300, ORGLA05G0168400, EPlOGLG00000039958, EPlOGLG00000039066, ORGLA05G0046700, EPlOGLG00000020943, ORGLA04G0097800, ORGLA11G0013100, ORGLA06G0197400, EPlOGLG00000020315, ORGLA04G0238300, ORGLA05G0224500, ORGLA03G0371200, ORGLA02G0200400, ORGLA08G0015700, ORGLA01G0364000, ORGLA03G0045900, ORGLA10G0115400, ORGLA01G0347700, ORGLA01G0029200, ORGLA05G0056100, ORGLA08G0218500, EPlOGLG00000010967, EPlOGLG00000030806,
ORGLA09G0178000, ORGLA04G0220800, ORGLA10G0108200, ORGLA03G0073100, ORGLA05G0133300, EPlOGLG00000023743, ORGLA05G0065900, ORGLA01G0050600, ORGLA04G0027000, ORGLA11G0201800, ORGLA02G0030800, EPlOGLG00000030280, ORGLA09G0089800, ORGLA05G0167700, ORGLA01G0356100, EPlOGLG00000030528, EPlOGLG00000001613, ORGLA01G0032700, EPlOGLG00000014610, ORGLA03G0366000, ORGLA07G0159000, ORGLA12G0084300, ORGLA06G0192200, ORGLA01G0070200, EPlOGLG00000032152,
EPlOGLG00000001784, EPlOGLG00000008084, ORGLA02G0009600, ORGLA03G0026400, ORGLA01G0037000, ORGLA07G0193900, ORGLA01G0161100, ORGLA02G0141200, ORGLA03G0349900, ORGLA10G0108000, EPlOGLG00000034134, ORGLA06G0157200, ORGLA07G0096800, ORGLA05G0237200, EPlOGLG00000027166, EPlOGLG00000006580, ORGLA09G0058500, ORGLA07G0236600, ORGLA03G0330900, ORGLA10G0051600, ORGLA03G0277700, ORGLA03G0076000, ORGLA06G0159100, EPlOGLG00000016721, ORGLA03G0407900,
EPlOGLG00000009618, ORGLA11G0069900, ORGLA12G0001800, ORGLA01G0032800, ORGLA01G0086000, ORGLA01G0353900, EPlOGLG00000040817, EPlOGLG00000015082, ORGLA03G0170400, ORGLA07G0153700, ORGLA03G0000600, ORGLA02G0213100, EPlOGLG00000001598, ORGLA07G0182200, ORGLA10G0068700, ORGLA09G0101300, EPlOGLG00000028929, ORGLA11G0162000, EPlOGLG00000030223, ORGLA01G0001600, EPlOGLG00000019945, EPlOGLG00000019426, EPlOGLG00000010729, ORGLA01G0334200, EPlOGLG00000027050,
ORGLA11G0164900, ORGLA06G0141900, EPlOGLG00000030136, ORGLA10G0076000, ORGLA01G0115500, ORGLA08G0101800, ORGLA12G0109200, ORGLA01G0229000, EPlOGLG00000024447, ORGLA02G0064100, ORGLA02G0094900, ORGLA01G0046300, ORGLA04G0092200, ORGLA02G0182200, ORGLA03G0180800, ORGLA01G0080800, ORGLA02G0103000, EPlOGLG00000038656, EPlOGLG00000024705, ORGLA10G0000100, ORGLA05G0113900, ORGLA06G0223700, ORGLA03G0033300, EPlOGLG00000003817, ORGLA05G0168900,
ORGLA03G0227800, EPlOGLG00000017222, ORGLA07G0195400, ORGLA02G0013300, ORGLA01G0288400, ORGLA01G0039000, ORGLA03G0099400, ORGLA08G0181100, ORGLA06G0098300, ORGLA02G0220800, ORGLA12G0108600, EPlOGLG00000022616, ORGLA02G0066300, ORGLA04G0023000, EPlOGLG00000021031, ORGLA08G0003600, ORGLA04G0246400, ORGLA03G0360200, ORGLA11G0133600, ORGLA05G0023900, ORGLA10G0050500, ORGLA01G0133000, ORGLA12G0051100, ORGLA01G0042200, ORGLA03G0219000,
ORGLA07G0060100, ORGLA01G0098200, ORGLA09G0040200, ORGLA03G0348000, ORGLA08G0219400, ORGLA06G0032700, ORGLA07G0194800, ORGLA02G0072200, ORGLA11G0108500, EPlOGLG00000007186, ORGLA01G0087800, ORGLA03G0407700, EPlOGLG00000016771, ORGLA03G0049400, ORGLA11G0208200, EPlOGLG00000003553, ORGLA03G0225900, ORGLA12G0170100, ORGLA01G0090600, ORGLA07G0052600, ORGLA09G0072700, ORGLA12G0152700, EPlOGLG00000034116, ORGLA01G0358700, ORGLA02G0013700,
ORGLA11G0140100, ORGLA06G0163600, ORGLA07G0001500, ORGLA01G0266900, EPlOGLG00000001059, ORGLA08G0133700, ORGLA04G0257600, ORGLA09G0074300, ORGLA03G0066700, ORGLA07G0184700, ORGLA07G0005100, EPlOGLG00000005462, ORGLA04G0236600, ORGLA07G0007800, EPlOGLG00000000984, EPlOGLG00000034371, ORGLA06G0258100, ORGLA03G0146400, ORGLA09G0136800, ORGLA07G0106000, EPlOGLG00000034059, EPlOGLG00000001819, ORGLA09G0120400, ORGLA01G0329200, ORGLA10G0046100,
ORGLA06G0117800, ORGLA07G0070700, ORGLA06G0150600, ORGLA02G0341400, ORGLA04G0131700, EPlOGLG00000003906, ORGLA01G0174900, EPlOGLG00000025193, ORGLA07G0094200, ORGLA02G0255200, ORGLA06G0095600, EPlOGLG00000036899, ORGLA07G0069300, ORGLA12G0026900, ORGLA09G0084900, ORGLA01G0396700, ORGLA06G0292100, ORGLA08G0150000, ORGLA06G0215100, ORGLA06G0102100, EPlOGLG00000017099, ORGLA02G0295700, ORGLA05G0187700, EPlOGLG00000020131, ORGLA04G0129700,
ORGLA07G0196900, EPlOGLG00000024614, EPlOGLG00000029704, ORGLA07G0125100, ORGLA04G0155400, EPlOGLG00000033789, ORGLA01G0136200, ORGLA06G0283100, ORGLA02G0166700, ORGLA06G0161400, ORGLA07G0150100, EPlOGLG00000025640, ORGLA07G0236000, ORGLA10G0077700, ORGLA10G0107200, Ogl12g0041P16_9, EPlOGLG00000034225, ORGLA04G0254900, ORGLA07G0182600, EPlOGLG00000011606, EPlOGLG00000034581, ORGLA02G0055800, ORGLA01G0026200, ORGLA09G0180000, EPlOGLG00000001846,
ORGLA07G0172900, EPlOGLG00000035951, ORGLA04G0238100, ORGLA12G0064400, ORGLA02G0196100, ORGLA11G0180200, ORGLA11G0116600, ORGLA04G0164000, EPlOGLG00000032319, ORGLA01G0345200, ORGLA02G0162300, EPlOGLG00000014516, ORGLA06G0193500, ORGLA02G0293700, ORGLA08G0112000, ORGLA01G0166500, ORGLA10G0066200, ORGLA01G0226100, ORGLA05G0077500, ORGLA09G0104500, ORGLA04G0186100, EPlOGLG00000007335, ORGLA03G0309900, ORGLA07G0065200, EPlOGLG00000038582,
EPlOGLG00000028503, ORGLA09G0092700, ORGLA06G0157500, ORGLA04G0077500, EPlOGLG00000024365, ORGLA01G0026800, EPlOGLG00000032032, ORGLA01G0257000, ORGLA11G0154000, ORGLA02G0168900, ORGLA06G0109500, ORGLA05G0120900, ORGLA07G0186000, ORGLA05G0177300, ORGLA08G0153700, EPlOGLG00000020689, ORGLA09G0033400, ORGLA03G0324500, ORGLA01G0004000, ORGLA06G0130600, ORGLA10G0140900, ORGLA08G0111700, EPlOGLG00000033972, ORGLA01G0009800, ORGLA01G0253600,
ORGLA02G0255600, ORGLA01G0212000, ORGLA02G0306400, ORGLA12G0008300, ORGLA10G0063800, EPlOGLG00000039593, ORGLA11G0075400, ORGLA07G0023300, ORGLA07G0137900, ORGLA12G0076000, ORGLA03G0133900, EPlOGLG00000003709, ORGLA12G0167800, ORGLA06G0037600, ORGLA03G0325900, ORGLA01G0083700, EPlOGLG00000037469, ORGLA07G0211000, ORGLA08G0139500, EPlOGLG00000016140, ORGLA07G0144200, EPlOGLG00000003807, ORGLA07G0016300, ORGLA03G0066000, ORGLA08G0172300,
ORGLA02G0070900, ORGLA02G0263500, EPlOGLG00000034519, ORGLA08G0077400, ORGLA01G0299000, ORGLA07G0258200, EPlOGLG00000034468, ORGLA05G0046200, ORGLA01G0248700, ORGLA01G0312200, ORGLA03G0085100, ORGLA01G0103800, EPlOGLG00000034495, ORGLA02G0247300, ORGLA01G0347500, ORGLA04G0076900, ORGLA02G0158800, EPlOGLG00000016565, ORGLA06G0156600, EPlOGLG00000017188, EPlOGLG00000019239, ORGLA12G0053300, ORGLA05G0193300, EPlOGLG00000009070, ORGLA03G0002500,
ORGLA12G0191500, ORGLA08G0163900, EPlOGLG00000025791, ORGLA06G0112700, ORGLA02G0353200, ORGLA03G0360300, ORGLA01G0226900, EPlOGLG00000001860, ORGLA03G0237400, ORGLA02G0288500, ORGLA09G0134200, EPlOGLG00000004002, ORGLA12G0075700, ORGLA09G0004100, ORGLA05G0216800, EPlOGLG00000000778, ORGLA03G0326100, EPlOGLG00000004374, ORGLA11G0222400, EPlOGLG00000031913, ORGLA11G0221100, EPlOGLG00000002850, ORGLA09G0059400, ORGLA05G0029200, ORGLA06G0017500,
ORGLA01G0060400, ORGLA01G0363100, ORGLA08G0211100, EPlOGLG00000013500, ORGLA02G0229500, ORGLA09G0030800, EPlOGLG00000020835, ORGLA01G0409500, ORGLA06G0101900, ORGLA07G0071000, ORGLA02G0306200, ORGLA12G0010800, ORGLA04G0100600, ORGLA09G0052700, ORGLA01G0218500, ORGLA04G0168100, ORGLA07G0002300, ORGLA12G0037900, ORGLA04G0056700, ORGLA01G0038000, EPlOGLG00000035052, ORGLA07G0056300, EPlOGLG00000004103, ORGLA01G0271700, ORGLA05G0114600,
ORGLA02G0297800, EPlOGLG00000041020, EPlOGLG00000003897, ORGLA12G0077900, EPlOGLG00000016756, EPlOGLG00000007282, EPlOGLG00000036068, ORGLA08G0135000, ORGLA04G0232700, ORGLA09G0142800, ORGLA12G0069500, ORGLA10G0062500, ORGLA08G0218600, EPlOGLG00000040922, ORGLA08G0134500, ORGLA05G0013700, ORGLA08G0057500, ORGLA03G0342500, EPlOGLG00000030411, ORGLA01G0059600, ORGLA12G0150900, ORGLA08G0187700, ORGLA06G0082600, ORGLA07G0053200, ORGLA06G0187800,
ORGLA01G0281000, ORGLA10G0023600, ORGLA08G0179300, ORGLA02G0293900, ORGLA01G0361000, EPlOGLG00000022881, EPlOGLG00000022839, ORGLA05G0063000, ORGLA02G0220500, ORGLA11G0091000, ORGLA09G0060000, EPlOGLG00000007459, EPlOGLG00000018926, ORGLA06G0171900, ORGLA01G0328400, ORGLA05G0136000, EPlOGLG00000040806, ORGLA10G0085100, EPlOGLG00000033943, ORGLA03G0358800, ORGLA04G0253900, ORGLA07G0154600, ORGLA01G0113300, ORGLA11G0037600, ORGLA02G0005600,
ORGLA03G0344100, ORGLA09G0102000, ORGLA06G0050300, ORGLA12G0113600, ORGLA11G0044600, ORGLA01G0326500, ORGLA01G0087400, ORGLA02G0031300, ORGLA07G0183800, ORGLA03G0067300, ORGLA06G0239600, EPlOGLG00000035506, ORGLA11G0155100, ORGLA01G0153500, ORGLA04G0130700, ORGLA04G0081300, ORGLA02G0074500, ORGLA03G0188200, ORGLA08G0117600, ORGLA08G0156800, ORGLA01G0069500, ORGLA07G0244900, ORGLA12G0039000, ORGLA08G0232400, ORGLA01G0042400,
EPlOGLG00000000819, ORGLA02G0103900, ORGLA10G0130300, ORGLA12G0040100, ORGLA01G0096800, EPlOGLG00000033771, ORGLA03G0417400, ORGLA09G0117000, ORGLA03G0009200, ORGLA01G0247900, ORGLA03G0041000, ORGLA07G0266000, ORGLA02G0212200, EPlOGLG00000020655, ORGLA08G0091800, ORGLA04G0247600, ORGLA06G0166700, ORGLA06G0055700, EPlOGLG00000001634, ORGLA12G0162900, ORGLA04G0155700, ORGLA07G0146100, ORGLA01G0268100, ORGLA06G0256200, ORGLA01G0215100,
ORGLA07G0174300, ORGLA12G0034300, ORGLA08G0096100, ORGLA03G0276100, EPlOGLG00000019955, ORGLA01G0341700, ORGLA11G0212200, ORGLA09G0169900, ORGLA02G0088800, ORGLA12G0011800, ORGLA02G0280800, ORGLA03G0035600, EPlOGLG00000029695, ORGLA01G0209100, ORGLA12G0074500, ORGLA03G0320400, ORGLA08G0078400, EPlOGLG00000034362, ORGLA11G0045600, ORGLA06G0300800, ORGLA07G0075400, EPlOGLG00000034041, ORGLA06G0033000, ORGLA12G0033200, ORGLA12G0141300,
EPlOGLG00000038087, ORGLA06G0112500, EPlOGLG00000001839, EPlOGLG00000024067, ORGLA02G0003900, ORGLA06G0157900, ORGLA08G0112300, ORGLA05G0199900, ORGLA01G0112500, ORGLA08G0011300, EPlOGLG00000025955, ORGLA02G0051600, ORGLA01G0204100, ORGLA08G0093400, ORGLA05G0178200, ORGLA04G0228000, EPlOGLG00000020061, ORGLA03G0124700, ORGLA12G0170300, ORGLA02G0022300, ORGLA03G0377700, EPlOGLG00000029426, ORGLA07G0231300, ORGLA06G0137400, ORGLA06G0084700,
ORGLA03G0171600, ORGLA11G0184900, ORGLA01G0403300, ORGLA03G0140100, ORGLA11G0216000, ORGLA05G0030000, ORGLA04G0118700, ORGLA11G0113400, EPlOGLG00000010261, EPlOGLG00000037800, ORGLA03G0009600, ORGLA06G0091900, ORGLA04G0011300, ORGLA01G0347200, ORGLA11G0033900, EPlOGLG00000036075, EPlOGLG00000021899, ORGLA05G0157600, ORGLA02G0329900, EPlOGLG00000033677, ORGLA03G0179000, ORGLA03G0328700, EPlOGLG00000018796, ORGLA12G0118200, ORGLA10G0114100,
EPlOGLG00000025266, ORGLA11G0034400, ORGLA04G0156800, ORGLA07G0020600, EPlOGLG00000009490, ORGLA05G0027400, ORGLA11G0068900, ORGLA03G0287700, ORGLA06G0017900, ORGLA02G0008900, ORGLA07G0237700, ORGLA07G0016500, ORGLA05G0025600, EPlOGLG00000030956, ORGLA09G0030500, ORGLA06G0293900, EPlOGLG00000037416, ORGLA08G0140300, EPlOGLG00000012381, EPlOGLG00000016939, ORGLA06G0074800, ORGLA10G0064000, ORGLA05G0234100, ORGLA09G0152400, ORGLA01G0057800,
EPlOGLG00000019879, ORGLA03G0302000, EPlOGLG00000010146, ORGLA09G0095600, ORGLA12G0144000, ORGLA01G0157400, ORGLA02G0359700, EPlOGLG00000024355, EPlOGLG00000012323, ORGLA03G0119000, ORGLA01G0031700, ORGLA12G0096300, EPlOGLG00000034179, ORGLA07G0144900, ORGLA12G0135200, ORGLA03G0183800, ORGLA11G0055200, EPlOGLG00000006915, ORGLA03G0108400, EPlOGLG00000001263, ORGLA01G0373400, ORGLA06G0098100, ORGLA03G0071400, ORGLA06G0103300, EPlOGLG00000034498,
EPlOGLG00000004163, EPlOGLG00000034532, ORGLA03G0250100, ORGLA01G0321800, ORGLA06G0052200, ORGLA03G0252000, ORGLA09G0072200, ORGLA01G0347400, ORGLA02G0061800, ORGLA11G0217300, ORGLA04G0186400, ORGLA01G0404700, ORGLA03G0172700, ORGLA03G0416200, EPlOGLG00000000185, ORGLA09G0134100, EPlOGLG00000005390, ORGLA10G0143400, EPlOGLG00000037631, ORGLA03G0199000, ORGLA05G0144400, ORGLA02G0037400, ORGLA05G0141000, ORGLA11G0013400, ORGLA01G0115800,
ORGLA04G0074800, ORGLA12G0164700, EPlOGLG00000017315, ORGLA06G0236000, ORGLA09G0132900, ORGLA04G0150200, ORGLA04G0095900, ORGLA03G0026500, ORGLA03G0195000, ORGLA12G0047800, ORGLA04G0230000, ORGLA07G0035100, ORGLA02G0100600, ORGLA03G0100000, ORGLA05G0061100, ORGLA01G0005700, ORGLA03G0167000, ORGLA01G0340300, EPlOGLG00000018604, ORGLA01G0142300, EPlOGLG00000040153, EPlOGLG00000012933, ORGLA02G0194400, ORGLA01G0237700, ORGLA01G0353000,
EPlOGLG00000026103, ORGLA01G0042600, ORGLA12G0158000, ORGLA04G0084800, EPlOGLG00000010150, ORGLA04G0045300, ORGLA12G0046700, EPlOGLG00000035844, ORGLA01G0276000, ORGLA06G0064400, EPlOGLG00000006040, ORGLA02G0299400, ORGLA12G0153200, ORGLA04G0235800, ORGLA07G0033500, ORGLA06G0287400, ORGLA02G0352700, ORGLA01G0412800, EPlOGLG00000031736, ORGLA07G0206500, ORGLA07G0097000, ORGLA02G0118600, ORGLA02G0223800, ORGLA08G0161700, ORGLA02G0154500,
ORGLA06G0288200, ORGLA04G0179400, ORGLA07G0049200, EPlOGLG00000018402, ORGLA03G0358000, EPlOGLG00000018644, EPlOGLG00000005006, ORGLA07G0105300, EPlOGLG00000021964, ORGLA11G0159300, ORGLA02G0187700, ORGLA04G0120400, ORGLA05G0004700, ORGLA02G0013400, ORGLA03G0007200, ORGLA12G0047700, ORGLA05G0235400, EPlOGLG00000034206, EPlOGLG00000001866, ORGLA02G0046500, ORGLA02G0248900, ORGLA07G0247000, ORGLA01G0245900, ORGLA01G0021800, ORGLA02G0154100,
EPlOGLG00000011006, EPlOGLG00000018608, EPlOGLG00000014784, EPlOGLG00000029771, EPlOGLG00000004116, EPlOGLG00000023654, EPlOGLG00000017629, EPlOGLG00000038412, ORGLA09G0058000, ORGLA02G0094700, ORGLA12G0038800, ORGLA05G0166000, EPlOGLG00000040432, EPlOGLG00000007880, EPlOGLG00000015438, ORGLA01G0381000, ORGLA03G0365700, EPlOGLG00000014044, ORGLA06G0051600, ORGLA03G0382800, ORGLA06G0176100, ORGLA02G0044100, EPlOGLG00000009026, EPlOGLG00000011941, ORGLA11G0117000,
EPlOGLG00000003246, EPlOGLG00000027103, ORGLA08G0173200, ORGLA02G0336400, ORGLA01G0144100, ORGLA08G0154700, ORGLA07G0009000, ORGLA12G0059700, EPlOGLG00000036412, ORGLA05G0034700, EPlOGLG00000028409, ORGLA11G0204700, EPlOGLG00000041017, ORGLA01G0177700, ORGLA10G0021800, ORGLA05G0052200, EPlOGLG00000008150, ORGLA01G0198600, ORGLA04G0247800, ORGLA01G0058200, EPlOGLG00000036617, ORGLA06G0234400, ORGLA04G0096000, EPlOGLG00000025741, ORGLA05G0208000,
ORGLA08G0001000, ORGLA01G0175900, ORGLA10G0046000, EPlOGLG00000038353, EPlOGLG00000022108, ORGLA03G0310700, ORGLA02G0251000, ORGLA03G0252800, ORGLA03G0036400, EPlOGLG00000033881, ORGLA04G0211500, ORGLA03G0236700, ORGLA05G0025800, ORGLA07G0194100, ORGLA02G0237800, ORGLA02G0121900, ORGLA04G0139500, EPlOGLG00000025620, ORGLA04G0155500, ORGLA08G0107500, ORGLA02G0009900, ORGLA04G0115400, ORGLA02G0123300, ORGLA11G0112300, ORGLA01G0286900,
ORGLA06G0134900, ORGLA12G0037200, ORGLA03G0223800, ORGLA01G0393400, ORGLA07G0103500, ORGLA11G0003400, ORGLA03G0289600, ORGLA07G0210500, ORGLA03G0363200, EPlOGLG00000035848, ORGLA12G0063300, EPlOGLG00000031845, ORGLA03G0304400, ORGLA06G0061300, EPlOGLG00000013513, ORGLA05G0182600, ORGLA06G0136700, EPlOGLG00000015028, ORGLA11G0152800, ORGLA03G0264500, EPlOGLG00000004439, ORGLA09G0171300, ORGLA05G0049800, ORGLA07G0187600, EPlOGLG00000021133,
ORGLA01G0039400, EPlOGLG00000032222, ORGLA03G0415000, ORGLA06G0295600, ORGLA04G0077000, ORGLA09G0136700, ORGLA06G0025100, ORGLA06G0070600, ORGLA07G0076600, EPlOGLG00000033877, ORGLA03G0158200, EPlOGLG00000018361, ORGLA01G0248200, ORGLA05G0168200, EPlOGLG00000039792, ORGLA04G0100700, ORGLA11G0146600, EPlOGLG00000029553, ORGLA02G0108300, ORGLA05G0206100, ORGLA05G0069600, ORGLA05G0110400, EPlOGLG00000036835, EPlOGLG00000018012, ORGLA01G0404300,
EPlOGLG00000039880, ORGLA05G0199400, ORGLA03G0198800, ORGLA04G0103100, EPlOGLG00000039624, ORGLA05G0156200, EPlOGLG00000004381, ORGLA12G0096700, ORGLA02G0094300, ORGLA05G0235600, ORGLA01G0051200, ORGLA03G0148600, ORGLA01G0095900, EPlOGLG00000034226, ORGLA05G0169500, ORGLA12G0164200, ORGLA01G0367900, ORGLA03G0391500, ORGLA02G0275000, ORGLA07G0133100, EPlOGLG00000010915, ORGLA04G0187800, ORGLA02G0069000, ORGLA01G0283400, ORGLA02G0190200,
ORGLA09G0154300, ORGLA09G0125800, ORGLA02G0319700, ORGLA03G0074000, ORGLA02G0349000, ORGLA08G0123800, ORGLA03G0072500, EPlOGLG00000018300, ORGLA10G0114800, EPlOGLG00000002570, ORGLA02G0268200, ORGLA11G0131700, EPlOGLG00000006379, ORGLA03G0138200, EPlOGLG00000029193, ORGLA03G0365300, ORGLA01G0302300, ORGLA09G0112700, ORGLA06G0215500, EPlOGLG00000012424, ORGLA05G0011100, ORGLA04G0154100, ORGLA11G0068500, ORGLA03G0175300, EPlOGLG00000004006,
EPlOGLG00000007821, EPlOGLG00000018030, EPlOGLG00000026110, ORGLA11G0008500, EPlOGLG00000034083, ORGLA06G0084000, ORGLA03G0356800, ORGLA01G0083600, EPlOGLG00000029812, ORGLA10G0131300, ORGLA04G0281800, EPlOGLG00000027150, ORGLA03G0086600, ORGLA07G0171000, ORGLA03G0362000, ORGLA06G0019400, ORGLA03G0012700, ORGLA10G0141100, ORGLA10G0096500, EPlOGLG00000020547, EPlOGLG00000017726, EPlOGLG00000008516, ORGLA09G0085700, ORGLA05G0199600, ORGLA01G0170000,
ORGLA07G0185400, ORGLA05G0036500, ORGLA03G0065800, ORGLA09G0044200, ORGLA06G0242200, ORGLA02G0246700, ORGLA04G0240900, EPlOGLG00000031233, ORGLA02G0167700, EPlOGLG00000003093, ORGLA11G0088400, ORGLA07G0043700, ORGLA08G0062900, ORGLA03G0343800, ORGLA04G0006500, ORGLA12G0043300, EPlOGLG00000025215, ORGLA03G0405800, ORGLA06G0296600, ORGLA10G0111100, ORGLA06G0197500, EPlOGLG00000024277, EPlOGLG00000025159, ORGLA05G0014000, ORGLA01G0188100,
ORGLA02G0101900, ORGLA03G0256700, EPlOGLG00000033714, ORGLA01G0080200, ORGLA01G0238700, EPlOGLG00000017973, EPlOGLG00000030339, ORGLA06G0049400, ORGLA01G0023400, ORGLA11G0039600, ORGLA11G0129700, ORGLA01G0053200, ORGLA07G0093100, ORGLA05G0158300, ORGLA09G0107700, ORGLA04G0137100, EPlOGLG00000027915, ORGLA01G0051000, ORGLA07G0167600, ORGLA01G0085100, ORGLA11G0126100, ORGLA12G0160200, ORGLA01G0054500, EPlOGLG00000001946, ORGLA11G0037800,
EPlOGLG00000013200, ORGLA04G0025600, ORGLA02G0014500, ORGLA04G0107000, ORGLA03G0249500, ORGLA03G0186600, ORGLA03G0082800, EPlOGLG00000001829, ORGLA07G0150300, ORGLA11G0121600, EPlOGLG00000029031, ORGLA02G0167200, ORGLA01G0133800, ORGLA04G0080700, ORGLA05G0171100, ORGLA12G0091200, ORGLA03G0011600, ORGLA12G0066600, ORGLA05G0032000, EPlOGLG00000037399, EPlOGLG00000002310, ORGLA06G0053400, ORGLA02G0164900, ORGLA06G0218000, ORGLA06G0208600,
EPlOGLG00000023489, EPlOGLG00000001221, ORGLA02G0001100, EPlOGLG00000032238, ORGLA09G0166000, ORGLA03G0412800, ORGLA06G0029700, ORGLA01G0181600, ORGLA03G0373900, ORGLA03G0249100, ORGLA09G0005400, ORGLA03G0009900, ORGLA03G0337200, ORGLA09G0039200, ORGLA06G0122100, ORGLA12G0041400, ORGLA05G0115200, ORGLA07G0019600, ORGLA09G0078200, EPlOGLG00000030083, ORGLA05G0074600, ORGLA05G0144600, ORGLA08G0005300, ORGLA11G0188600, ORGLA01G0396500,
ORGLA09G0019600, ORGLA03G0040200, ORGLA05G0148700, ORGLA07G0017300, ORGLA02G0171700, ORGLA01G0199700, ORGLA10G0131100, ORGLA06G0250500, ORGLA07G0171600, EPlOGLG00000001602, ORGLA02G0331200, EPlOGLG00000028647, ORGLA03G0181100, ORGLA06G0205400, ORGLA03G0121300, ORGLA01G0302400, ORGLA01G0239700, ORGLA02G0155000, ORGLA07G0087700, ORGLA05G0176900, ORGLA09G0037200, EPlOGLG00000020051, ORGLA09G0069200, ORGLA02G0322300, ORGLA02G0114300,
ORGLA11G0106400, ORGLA04G0225300, ORGLA02G0153500, ORGLA05G0030800, ORGLA02G0177100, ORGLA08G0199800, ORGLA05G0071900, ORGLA03G0147500, ORGLA05G0226600, EPlOGLG00000038849, ORGLA07G0192600, ORGLA01G0153800, ORGLA01G0148800, ORGLA05G0003100, EPlOGLG00000018444, ORGLA02G0064200, ORGLA03G0003400, ORGLA01G0102800, EPlOGLG00000012533, ORGLA03G0359000, ORGLA11G0200800, ORGLA09G0057700, ORGLA08G0182400, ORGLA01G0185200, ORGLA05G0065700,
ORGLA07G0140400, ORGLA08G0175400, ORGLA02G0046400, ORGLA11G0217000, ORGLA07G0184000, EPlOGLG00000023942, ORGLA02G0012200, EPlOGLG00000028276, ORGLA05G0165400, EPlOGLG00000037541, ORGLA02G0224800, EPlOGLG00000010760, ORGLA05G0079900, ORGLA07G0133000, ORGLA01G0087100, ORGLA01G0215900, ORGLA11G0073200, EPlOGLG00000001673, ORGLA06G0174100, ORGLA08G0184100, ORGLA03G0356700, ORGLA08G0127100, ORGLA03G0027700, ORGLA01G0180300, ORGLA04G0212800
